One subsystem of 2819369.3 (emmamglass/ProbioticsAndWomensHealth), a genome-scale metabolic model of Capnocytophaga bilenii: 10 reactions and 7 genes.
The model file names no subsystems; reactions are grouped by the subsystem or pathway that their identifiers have in BiGG, VMH, KEGG or MetaCyc, so a group may be only a fragment of its pathway.
The model names genes by KEGG entries, such as clk:CGC53_05060. These are probably homologs, not this organism's own genes.

reaction | equation | compartment | EC | gene rule | PMID
Hydroxymethylglutaryl-Coa Reductase | Mevalonic acid + 2 NAD + CoA <=> HMG-CoA + 2 NADH + 2 H+ | cytosol | 1.1.1.88 | clk:CGC53_05060 | -
(E)-4-hydroxy-3-methylbut-2-en-1-yl diphosphate reductase | 1-Hydroxy-2-methyl-2-butenyl 4-diphosphate + NADH + H+ => H2O + NAD + DMAPP | cytosol | 1.17.1.2 | piv:NCTC13079_00754 | -
Isopentenylpyrophosphate Isomerase | Isopentenyldiphosphate <=> DMAPP | cytosol | 5.3.3.2 | csto:CGC58_11960 | -
(2E,6E)-farnesyl diphosphate synthetase | Isopentenyldiphosphate + DMAPP => PPi + H+ + Geranyldiphosphate | cytosol | 2.5.1.1 | clk:CGC53_10835 | -
(2E,6E)-farnesyl diphosphate synthase | Geranyldiphosphate + Isopentenyldiphosphate => PPi + H+ + Farnesyldiphosphate | cytosol | 2.5.1.10 | clk:CGC53_10835 | -
(2E,6E)-Farnesyl-Diphosphate:Isopentenyl-Diphosphate Farnesyltranstransferase (Adding 5 Isopentenyl Units) | Farnesyldiphosphate + 5 Isopentenyldiphosphate => Farnesylfarnesylgeraniol + 5 PPi + 5 H+ | cytosol | 2.5.1.90 | col:AM608_02955 | -
Trans,Trans-Farnesyl-Diphosphate:Isopentenyl-Diphosphate Farnesyltranstransferase | Isopentenyldiphosphate + Farnesyldiphosphate => Geranylgeranyl diphosphate + PPi + H+ | cytosol | 2.5.1.29 | clk:CGC53_10835 | -
(E)-4-hydroxy-3-methylbut-2-en-1-yl diphosphate reductase | NADPH + H+ + 1-Hydroxy-2-methyl-2-butenyl 4-diphosphate => H2O + NADP + Isopentenyldiphosphate | cytosol | 1.17.1.2 | piv:NCTC13079_00754 | -
Di-Trans,Poly-Cis-Decaprenyl-Diphosphate:Isopentenyl-Diphosphate | trans,trans,cis-Geranylgeranyl diphosphate + 7 Isopentenyldiphosphate => 7 PPi + 7 H+ + Bactoprenyl diphosphate | cytosol | 2.5.1.31 | cspu:CGC55_04180 | -
Atp:(R)-5-Diphosphomevalonate Carboxy-Lyase (Adding Atp; Isopentenyl-Diphosphate-Forming) | 5-diphosphomevalonate + ATP => Isopentenyldiphosphate + ADP + Phosphate + CO2 | cytosol | 4.1.1.33 | clk:CGC53_04595 | -

Subsystem: Terpenoid backbone biosynthesis